RNA biosynthesis > organelle machinery > RNA polymerase activities > plastid-encoded RNA polymerase (PEP) complex > regulatory co-factor components > component TAC13
Olea europaea, MapMan bin assignment (PLAZA 5.0)

Identifier: 15.6.1.2.3.4
Parent bin: RNA biosynthesis > organelle machinery > RNA polymerase activities > plastid-encoded RNA polymerase (PEP) complex > regulatory co-factor components

Genes assigned to this bin (1):
- Oeu015010.1
